Organism: Deferribacter desulfuricans SSM1, genome GCF_000010985.1 (Deferribacterota); 7 of 12 orthologous groups of one pathway present.

- ribA, GTP cyclohydrolase II (COG0807; EC 3.5.4.25): DEFDS_RS05515 (WP_013007814.1, 405 aa)
  GTP + 4 H2O = 2,5-diamino-6-hydroxy-4-(5-phosphoribosylamino)-pyrimidine + formate + 2 phosphate + 3 H(+)
- RibD1, Diaminohydroxyphosphoribosylaminopyrimidine deaminase (COG0117; EC 3.5.4.26): DEFDS_RS05505 (WP_013007812.1, 384 aa)
  2,5-diamino-6-hydroxy-4-(5-phosphoribosylamino)-pyrimidine + H2O + H(+) = 5-amino-6-(5-phospho-D-ribosylamino)uracil + NH4(+)
- RibD2, 5-amino-6-(5-phosphoribosylamino)uracil reductase (COG1985; EC 1.1.1.193): DEFDS_RS05505 (WP_013007812.1, 384 aa)
  5-amino-6-(5-phospho-D-ribitylamino)uracil + NADP(+) = 5-amino-6-(5-phospho-D-ribosylamino)uracil + NADPH + H(+)
- RibB, 3,4-dihydroxy-2-butanone 4-phosphate synthase (COG0108; EC 4.1.99.12): DEFDS_RS05515 (WP_013007814.1, 405 aa)
  D-ribulose 5-phosphate = (2S)-2-hydroxy-3-oxobutyl phosphate + formate + H(+)
- RibE, 6,7-dimethyl-8-ribityllumazine synthase (COG0054; EC 2.5.1.78): DEFDS_RS05520 (WP_013007815.1, 155 aa)
  (2S)-2-hydroxy-3-oxobutyl phosphate + 5-amino-6-(D-ribitylamino)uracil = 6,7-dimethyl-8-(1-D-ribityl)lumazine + phosphate + 2 H2O + H(+)
- RibC, Riboflavin synthase (COG0307; EC 2.5.1.9): DEFDS_RS05510 (WP_013007813.1, 216 aa)
  2 6,7-dimethyl-8-(1-D-ribityl)lumazine + H(+) = 5-amino-6-(D-ribitylamino)uracil + riboflavin
- RibF1, FAD synthase (COG0196; EC 2.7.7.2): DEFDS_RS09860 (WP_013008649.1, 305 aa)
  FMN + ATP + H(+) = FAD + diphosphate
Not found in this genome: gch3 (COG2429), ArfB (COG1402), RibCA (COG1731), RifK (COG1339), RibL (COG0615)

Pathway or system: Riboflavin/FAD biosynthesis.
